EMBL GEMs Chitinophaga jiangningensis DSM 27406: Riboflavin metabolism
Organism: Chitinophaga jiangningensis DSM 27406
3 reactions and 3 genes.
The model file names no subsystems; reactions are grouped by the subsystem or pathway that their identifiers have in BiGG, VMH, KEGG or MetaCyc, so a group may be only a fragment of its pathway.

reaction | equation | compartment | EC | gene rule | PMID
ACP1_FMN: ACP1 FMN | FMN + H2O -> Phosphate + Riboflavin | cytosol | 3.1.3.2 | WP_073077784.1 | -
GTPCII: GTP cyclohydrolase II | GTP + 3 H2O -> Formate + 2 H+ + Diphosphate + 2 5 Diamino 6 hydroxy 4 5 phosphoribosylamino pyrimidine | cytosol | - | WP_073080912.1 | -
DHPPDA: Diaminohydroxyphosphoribosylaminopyrimidine deaminase | H+ + H2O + 2 5 Diamino 6 hydroxy 4 5 phosphoribosylamino pyrimidine -> 5-Amino-6-(5'-phosphoribosylamino)uracil + Ammonium | cytosol | - | WP_073087319.1 | -